Enterobacterial common antigen biosynthesis in Dickeya chrysanthemi Ech1591

Class: Bacterial outer membrane biogenesis. Proteins placed by automatic annotation (unreviewed entries).

Member: dTDP-4-amino-4,6-dideoxygalactose transaminase (EC 2.6.1.59). Genes: wecE (Dd1591_0163, C6CGI5)
  dTDP-4-amino-4,6-dideoxy-alpha-D-galactose + 2-oxoglutarate = dTDP-4-dehydro-6-deoxy-alpha-D-glucose + L-glutamate [RHEA:10368]
Member: UDP-N-acetylglucosamine 2-epimerase (non-hydrolyzing) (EC 5.1.3.14). Genes: wecB (Dd1591_0160, C6CGI2)
  UDP-N-acetyl-alpha-D-glucosamine = UDP-N-acetyl-alpha-D-mannosamine [RHEA:17213]
Member: UDP-N-acetyl-D-mannosamine dehydrogenase (EC 1.1.1.336). Genes: wecC (Dd1591_0161, C6CGI3)
  UDP-N-acetyl-alpha-D-mannosamine + 2 NAD(+) + H2O = UDP-N-acetyl-alpha-D-mannosaminouronate + 2 NADH + 3 H(+) [RHEA:25780]
Member: UDP-N-acetylglucosamine--undecaprenyl-phosphate N-acetylglucosaminephosphotransferase (EC 2.7.8.33). Genes: wecA (Dd1591_0158, C6CGI0)
  di-trans,octa-cis-undecaprenyl phosphate + UDP-N-acetyl-alpha-D-glucosamine = N-acetyl-alpha-D-glucosaminyl-di-trans,octa-cis-undecaprenyl diphosphate + UMP [RHEA:28090]
Member: lipopolysaccharide N-acetylmannosaminouronosyltransferase (EC 2.4.1.180). Genes: wecG (Dd1591_0167, C6CGJ0)
  UDP-N-acetyl-alpha-D-mannosaminouronate + N-acetyl-alpha-D-glucosaminyl-di-trans,octa-cis-undecaprenyl diphosphate = beta-D-ManNAcA-(1->4)-alpha-D-GlcNAc-di-trans,octa-cis-undecaprenyl diphosphate + UDP + H(+) [RHEA:28366]
Member: TDP-N-acetylfucosamine:lipid II N-acetylfucosaminyltransferase (EC 2.4.1.325). Genes: wecF (Dd1591_0165, C6CGI8)
  beta-D-ManNAcA-(1->4)-alpha-D-GlcNAc-di-trans,octa-cis-undecaprenyl diphosphate + dTDP-4-acetamido-4,6-dideoxy-alpha-D-galactose = alpha-D-FucNAc4-(1->4)-beta-D-ManNAcA-(1->4)-D-GlcNAc-undecaprenyl diphosphate + dTDP + H(+) [RHEA:28759]
Member: dTDP-4-amino-4,6-dideoxy-D-galactose acyltransferase (EC 2.3.1.210). Genes: wecD (Dd1591_0162, C6CGI4)
  dTDP-4-amino-4,6-dideoxy-alpha-D-galactose + acetyl-CoA = dTDP-4-acetamido-4,6-dideoxy-alpha-D-galactose + CoA + H(+) [RHEA:34443]
Other members. Genes: wzzE (Dd1591_0159, C6CGI1), wzxE (Dd1591_0164, C6CGI7), wzyE (Dd1591_0166, C6CGI9)
